Cell cycle organisation > mitosis and meiosis > meiotic recombination > meiotic crossover
Cucumis sativus L., MapMan bin assignment (PLAZA 5.0)

Identifier: 13.3.5.5
Parent bin: Cell cycle organisation > mitosis and meiosis > meiotic recombination
Child terms with annotated genes: Cell cycle organisation > mitosis and meiosis > meiotic recombination > meiotic crossover > class I interference-sensitive crossover pathway (11); Cell cycle organisation > mitosis and meiosis > meiotic recombination > meiotic crossover > class II interference-insensitive crossover pathway (6); Cell cycle organisation > mitosis and meiosis > meiotic recombination > meiotic crossover > RTR Holliday junction dissolution complex (4); Cell cycle organisation > mitosis and meiosis > meiotic recombination > meiotic crossover > FANCM-MHF DNA remodeling complex (3); Cell cycle organisation > mitosis and meiosis > meiotic recombination > meiotic crossover > FIGL1-FLIP meiotic crossover regulator complex (2)

Cell cycle organisation > mitosis and meiosis > meiotic recombination > meiotic crossover > class I interference-sensitive crossover pathway (11):
- CsaV3_7G028190
- CsaV3_1G008850
- CsaV3_2G033200
- CsaV3_5G004390
- CsaV3_5G027240
- CsaV3_3G004590
- CsaV3_3G049940
- CsaV3_3G000200
- CsaV3_2G009520
- CsaV3_3G048690
- CsaV3_4G008200

Cell cycle organisation > mitosis and meiosis > meiotic recombination > meiotic crossover > class II interference-insensitive crossover pathway (6):
- CsaV3_5G036480
- CsaV3_6G005860
- CsaV3_6G042140
- CsaV3_3G017010
- CsaV3_1G003350
- CsaV3_5G040440

Cell cycle organisation > mitosis and meiosis > meiotic recombination > meiotic crossover > RTR Holliday junction dissolution complex (4):
- CsaV3_1G000400
- CsaV3_1G014310
- CsaV3_3G019190
- CsaV3_3G039390

Cell cycle organisation > mitosis and meiosis > meiotic recombination > meiotic crossover > FANCM-MHF DNA remodeling complex (3):
- CsaV3_1G009910
- CsaV3_1G000900
- CsaV3_2G033030

Cell cycle organisation > mitosis and meiosis > meiotic recombination > meiotic crossover > FIGL1-FLIP meiotic crossover regulator complex (2):
CsaV3_2G034150, CsaV3_3G011330
